# Arginine and proline metabolism - Daphnia carinata
KEGG pathway dcar00330
Organism: Daphnia carinata (Eukaryotes > Animals > other Arthropods > Crustaceans)
The steps and any description are KEGG's general ones. This genome's genes are matched to them by orthology.
Only part of this genome's gene assignments is listed here.
Class: Metabolism > Amino acid metabolism

[Reactions]
  N4-Acetylaminobutanal => 4-Acetamidobutanoate. N4-Acetylaminobutanal + NAD+ + H2O <=> 4-Acetamidobutanoate + NADH + H+ (R05050, EC 1.2.1.3). Catalysed by aldehyde dehydrogenase family 9 member A1: 130703588.
  L-Arginine => N(omega)-Hydroxyarginine. L-Arginine + Oxygen + NADPH + H+ <=> N(omega)-Hydroxyarginine + NADP+ + H2O (R00558, EC 1.14.13.39). Catalysed by nitric-oxide synthase, brain: Nos (130701538).
  N(omega)-Hydroxyarginine => Nitric oxide. NADPH + 2 N(omega)-Hydroxyarginine + 2 Oxygen + H+ <=> NADP+ + 2 Nitric oxide + 2 L-Citrulline + 2 H2O (R00111, EC 1.14.13.39). Catalysed by nitric-oxide synthase, brain: Nos.
  4-Aminobutyraldehyde => 4-Aminobutanoate. 4-Aminobutyraldehyde + NADP+ + H2O <=> 4-Aminobutanoate + NADPH + H+ (R01986, EC 1.2.1.3). Catalysed by aldehyde dehydrogenase family 9 member A1: 130703588.
  4-Aminobutyraldehyde => 4-Aminobutanoate. 4-Aminobutyraldehyde + NAD+ + H2O <=> 4-Aminobutanoate + NADH + H+ (R02549, EC 1.2.1.3). Catalysed by aldehyde dehydrogenase family 9 member A1: 130703588.
